L-phenylalanine degradation in Trichinella britovi

Class: Amino-acid degradation. Proteins placed by automatic annotation (unreviewed entries).

Sub-pathway: acetoacetate and fumarate from L-phenylalanine
Step 1 of 6: phenylalanine 4-monooxygenase (EC 1.14.16.1). Genes: pah-1 (T03_18110, A0A0V1CS34)
  (6R)-L-erythro-5,6,7,8-tetrahydrobiopterin + L-phenylalanine + O2 = (4aS,6R)-4a-hydroxy-L-erythro-5,6,7,8-tetrahydrobiopterin + L-tyrosine [RHEA:20273]

Not placed at a step:
Other members. Genes: pah-1 (T03_18110, A0A0V1CS64)
